Glutamine biosynthesis in Methanothermus fervidus DSM 2088

Genome GCF_000166095.1 (Euryarchaeota); 4 of 6 orthologous groups present.

- GlnA, Glutamine synthetase (COG0174; EC 6.3.1.2): MFER_RS05705 (WP_013414184.1, 442 aa)
  L-glutamate + NH4(+) + ATP = L-glutamine + ADP + phosphate + H(+)
- GltB1, Glutamate synthase domain 1 (COG0067; EC 1.4.1.13): MFER_RS05655 (WP_013414175.1, 305 aa)
  2 L-glutamate + NADP(+) = L-glutamine + 2-oxoglutarate + NADPH + H(+)
- GltB2, Glutamate synthase domain 2 (COG0069; EC 1.4.1.13): MFER_RS05670 (WP_013414178.1, 499 aa)
  2 L-glutamate + NADP(+) = L-glutamine + 2-oxoglutarate + NADPH + H(+)
- GltB3, Glutamate synthase domain 3 (COG0070; EC 1.4.1.13): MFER_RS05660 (WP_013414176.1, 229 aa)
  2 L-glutamate + NADP(+) = L-glutamine + 2-oxoglutarate + NADPH + H(+)
Not found in this genome: GdhA (COG0334), GltD (COG0493)
